LPS core biosynthesis in Prevotella multiformis DSM 16608

Class: Bacterial outer membrane biogenesis. Proteins placed by automatic annotation (unreviewed entries).

Member: lipid IVA 3-deoxy-D-manno-octulosonic acid transferase (EC 2.4.99.12). Genes: waaA (HMPREF9141_1397, F0F730)
  lipid IVA (E. coli) + CMP-3-deoxy-beta-D-manno-octulosonate = alpha-Kdo-(2->6)-lipid IVA (E. coli) + CMP + H(+) [RHEA:28066]
